Monobactam biosynthesis - Neobacillus niacini
KEGG pathway nna00261
Organism: Neobacillus niacini (Prokaryotes > Bacteria > Bacilli > Neobacillus)
Derived from the reference map by orthology, which does not show that the pathway is active here.
Only part of this genome's gene assignments is listed here.
Class: Metabolism > Biosynthesis of other secondary metabolites

Reactions
Sulfate => Adenylyl sulfate. ATP + Sulfate <=> Diphosphate + Adenylyl sulfate (R00529, EC 2.7.7.4). Catalysed by sulfate adenylyltransferase: sat (ACN6MT_16440), sat (ACN6MT_21235).
Pyruvate + L-Aspartate 4-semialdehyde => (2S,4S)-4-Hydroxy-2,3,4,5-tetrahydrodipicolinate. L-Aspartate 4-semialdehyde + Pyruvate <=> (2S,4S)-4-Hydroxy-2,3,4,5-tetrahydrodipicolinate + H2O (R10147, EC 4.3.3.7). Catalysed by 4-hydroxy-tetrahydrodipicolinate synthase: dapA (ACN6MT_00765), dapA (ACN6MT_24765).
(2S,4S)-4-Hydroxy-2,3,4,5-tetrahydrodipicolinate => 2,3,4,5-Tetrahydrodipicolinate. 2,3,4,5-Tetrahydrodipicolinate + NAD+ + H2O <=> (2S,4S)-4-Hydroxy-2,3,4,5-tetrahydrodipicolinate + NADH + H+ (R04198, EC 1.17.1.8). Catalysed by 4-hydroxy-tetrahydrodipicolinate reductase: dapB (ACN6MT_14125).
(2S,4S)-4-Hydroxy-2,3,4,5-tetrahydrodipicolinate => 2,3,4,5-Tetrahydrodipicolinate. 2,3,4,5-Tetrahydrodipicolinate + NADP+ + H2O <=> (2S,4S)-4-Hydroxy-2,3,4,5-tetrahydrodipicolinate + NADPH + H+ (R04199, EC 1.17.1.8). Catalysed by 4-hydroxy-tetrahydrodipicolinate reductase: dapB.

Other genes on the map
asd (ACN6MT_24775): aspartate-semialdehyde dehydrogenase [K00133; EC 1.2.1.11]
